AMP biosynthesis via salvage pathway in Jeotgalibaca arthritidis

Class: Purine metabolism. Proteins placed by automatic annotation (unreviewed entries).

Sub-pathway: AMP from ADP
Step 1 of 1: adenylate kinase (EC 2.7.4.3). Genes: adk (G7057_02850, A0A6G7K8E7)
  AMP + ATP = 2 ADP [RHEA:12973]

Sub-pathway: AMP from adenine
Step 1 of 1: adenine phosphoribosyltransferase (EC 2.4.2.7). Genes: apt (G7057_11190, A0A6G7KCH6)
  AMP + diphosphate = 5-phospho-alpha-D-ribose 1-diphosphate + adenine [RHEA:16609]
